Organism: Lysobacter capsici AZ78. Proteins placed by automatic annotation (unreviewed entries).

Sub-pathway: pyridoxine 5'-phosphate from D-erythrose 4-phosphate
Step 3 of 5: phosphoserine transaminase (EC 2.6.1.52). Genes: serC (AZ78_0870, A0A108U688)
  O-phospho-L-serine + 2-oxoglutarate = 3-phosphooxypyruvate + L-glutamate [RHEA:14329]
  4-(phosphooxy)-L-threonine + 2-oxoglutarate = (R)-3-hydroxy-2-oxo-4-phosphooxybutanoate + L-glutamate [RHEA:16573]
Step 4 of 5: 4-hydroxythreonine-4-phosphate dehydrogenase (EC 1.1.1.262). Genes: pdxA (AZ78_4436, A0A120AHY2)
  4-(phosphooxy)-L-threonine + NAD(+) = 3-amino-2-oxopropyl phosphate + CO2 + NADH [RHEA:32275]
Step 5 of 5: pyridoxine 5'-phosphate synthase (EC 2.6.99.2). Genes: pdxJ (AZ78_2979, A0A108UA94)
  3-amino-2-oxopropyl phosphate + 1-deoxy-D-xylulose 5-phosphate = pyridoxine 5'-phosphate + phosphate + 2 H2O + H(+) [RHEA:15265]

Pathway: pyridoxine 5'-phosphate biosynthesis (cofactor biosynthesis) in Lysobacter capsici AZ78.
